MapMan bin: Protein modification > phosphorylation > TKL protein kinase superfamily > LRR-VIII protein kinase families
Species: Marchantia polymorpha
Database: MapMan bin assignment (PLAZA 5.0)
Identifier: 18.4.1.8
Parent bin: Protein modification > phosphorylation > TKL protein kinase superfamily
Child terms with annotated genes: Protein modification > phosphorylation > TKL protein kinase superfamily > LRR-VIII protein kinase families > protein kinase (LRR-VIII-1) (6)

Protein modification > phosphorylation > TKL protein kinase superfamily > LRR-VIII protein kinase families > protein kinase (LRR-VIII-1) (6):
Mapoly0020s0025, Mapoly0058s0018, Mapoly0077s0067, Mapoly0097s0050, Mapoly0131s0002, Mapoly0218s0005
